Pathway: Bacterial chemotaxis - Dyella japonica
KEGG pathway dja02030
Organism: Dyella japonica (Prokaryotes > Bacteria > other Gammaproteobacteria > Dyella)
The steps and any description are KEGG's general ones. This genome's genes are matched to them by orthology.
Class: Cellular Processes > Cell motility

## Interactions and regulation (reference wiring, genes placed by orthology)
- HY57_18915 [cheA]/HY57_18975 [cheA] activates HY57_18920 [cheY]/HY57_18985 [cheY], HY57_18885 [cheB]/HY57_19785 [cheB] and HY57_19185 [cheV] by phosphorylation.
- HY57_18885 [cheB]/HY57_19785 [cheB] activates and inhibits HY57_10370 [mcp] group (HY57_10370 [mcp], HY57_18880 [mcp], HY57_18900 [mcp], HY57_18910 [mcp], HY57_19190 [mcp], HY57_20745 [mcp]) by demethylation.
- HY57_10370 [mcp] group activates the complex of HY57_18905 [cheW]/HY57_18960 [cheW] + HY57_18915 [cheA]/HY57_18975 [cheA].
- HY57_18920 [cheY]/HY57_18985 [cheY] acts indirectly on the complex of HY57_19045 [fliN] + HY57_19050 [fliM] + HY57_19085 [fliG].
- The complex of HY57_19045 [fliN] + HY57_19050 [fliM] + HY57_19085 [fliG] acts indirectly on the complex of motC/HY57_10140 [motA] + HY57_10135 [motB]/HY57_18965 [motB].
- HY57_10380 [cheD]/HY57_18890 [cheD] activates HY57_10370 [mcp] group.
- HY57_10375 [cheR]/HY57_18895 [cheR]/HY57_19780 [cheR] activates and inhibits HY57_10370 [mcp] group by methylation.
- HY57_18980 [cheZ] inhibits HY57_18920 [cheY]/HY57_18985 [cheY] by dephosphorylation.
- HY57_19045 [fliN] inhibits HY57_18920 [cheY]/HY57_18985 [cheY] by dephosphorylation.

## Genes
- HY57_10370: chemotaxis protein [K03406]
- HY57_18880: chemotaxis protein [K03406]
- HY57_18900: chemotaxis protein [K03406]
- HY57_18910: chemotaxis protein [K03406]
- HY57_19190: chemotaxis protein [K03406]
- HY57_20745: hypothetical protein [K03406]
- HY57_18915: chemotaxis protein CheA [K03407; EC 2.7.13.3]
- HY57_18975: chemotaxis protein CheA [K03407; EC 2.7.13.3]
- HY57_18905: chemotaxis protein CheW [K03408]
- HY57_18960: chemotaxis protein CheW [K03408]
- HY57_18920: Fis family transcriptional regulator [K03413]
- HY57_18985: histidine kinase [K03413]
- HY57_18980: chemotaxis protein CheZ [K03414]
- HY57_18885: chemotaxis protein [K03412; EC 3.1.1.61, 3.5.1.44]
- HY57_19785: chemotaxis protein CheY [K03412; EC 3.1.1.61, 3.5.1.44]
- HY57_19185: chemotaxis protein [K03415]
- HY57_10380: hypothetical protein [K03411; EC 3.5.1.44]
- HY57_18890: chemotaxis protein CheD [K03411; EC 3.5.1.44]
- HY57_10375: chemotaxis protein [K00575; EC 2.1.1.80]
- HY57_18895: chemotaxis protein CheR [K00575; EC 2.1.1.80]
- HY57_19780: chemotaxis protein CheR [K00575; EC 2.1.1.80]
- HY57_19085: flagellar motor switch protein FliG [K02410]
- HY57_19050: flagellar motor switch protein FliM [K02416]
- HY57_19045: flagellar motor switch protein FliN [K02417]
- HY57_10140: flagellar motor protein MotA [K02556]
- motC (HY57_18970): flagellar motor protein [K02556]
- HY57_10135: flagellar motor protein MotB [K02557]
- HY57_18965: flagellar motor protein MotB [K02557]
